Organism: Oryza sativa ssp. indica
Source: MapMan bin assignment (PLAZA 5.0)

Component (2):
OsR498G0917786500.01, OsR498G0816542500.01

MapMan bin: External stimuli response > pathogen > pattern-triggered immunity (PTI) network > fungal elicitor response > CERK1-LYK5 chitin receptor complex
Identifier: 26.9.1.2.1
Parent bin: External stimuli response > pathogen > pattern-triggered immunity (PTI) network > fungal elicitor response
Child terms with annotated genes: External stimuli response > pathogen > pattern-triggered immunity (PTI) network > fungal elicitor response > CERK1-LYK5 chitin receptor complex > component CERK1 (2)
